Nitrogen metabolism in Bacillus licheniformis ERR2221106
Subsystem of AGORA2 Bacillus licheniformis ERR2221106, a genome-scale metabolic model of Bacillus licheniformis ERR2221106, version 2.01. It holds 3 reactions and 2 genes.

1. Nitrous-oxide:(acceptor) oxidoreductase (NO-forming), EC 1.7.2.5
   Menaquinol 8 [cytosol] + 2 Nitric oxide [extracellular space] <-> H2O [extracellular space] + Menaquinone 8 [cytosol] + Nitrous oxide [extracellular space]
   Genes: ERR2221106.contigs.RAST.CDS.368

2. nitric oxide dioxygenase, EC 1.14.12.17
   NADH + 2 Nitric oxide + 2 O2 -> H+ + NAD+ + 2 Nitrate  (cytosol)
   Genes: ERR2221106.contigs.RAST.CDS.993

3. nitric oxide dioxygenase, EC 1.14.12.17
   NADPH + 2 Nitric oxide + 2 O2 -> H+ + NADP+ + 2 Nitrate  (cytosol)
   Genes: ERR2221106.contigs.RAST.CDS.993

Genes: ERR2221106.contigs.RAST.CDS.368, ERR2221106.contigs.RAST.CDS.993